Valine, leucine and isoleucine degradation - Thauera sinica
KEGG pathway thk00280
Organism: Thauera sinica (Prokaryotes > Bacteria > Betaproteobacteria > Thauera)
Genes are placed on KEGG's reference pathway by orthology. The organism may not use every step.
Class: Metabolism > Amino acid metabolism

Leucine degradation, leucine => acetoacetate + acetyl-CoA (module M00036, partly present):
1. L-Leucine <=> 4-Methyl-2-oxopentanoate. L-Leucine + 2-Oxoglutarate <=> 4-Methyl-2-oxopentanoate + L-Glutamate (R01090, EC 2.6.1.42). Catalysed by branched-chain amino acid aminotransferase: CCZ27_13565.
2. 4-Methyl-2-oxopentanoate + Enzyme N6-(lipoyl)lysine => [Dihydrolipoyllysine-residue (2-methylpropanoyl)transferase] S-(3-methylbutanoyl)dihydrolipoyllysine. Reaction R07601 then R07602. No gene is listed for this step.
3. [Dihydrolipoyllysine-residue (2-methylpropanoyl)transferase] S-(3-methylbutanoyl)dihydrolipoyllysine => 3-Methylbutanoyl-CoA + Enzyme N6-(dihydrolipoyl)lysine. Reaction R04097. No gene is listed for this step.
4. Enzyme N6-(dihydrolipoyl)lysine => Enzyme N6-(lipoyl)lysine. Enzyme N6-(dihydrolipoyl)lysine + NAD+ <=> Enzyme N6-(lipoyl)lysine + NADH + H+ (R07618, EC 1.8.1.4). Catalysed by dihydrolipoyl dehydrogenase: lpdA (CCZ27_06470), lpdA (CCZ27_12020), CCZ27_18725.
5. From the product of step 3: 3-Methylbutanoyl-CoA => 3-Methylcrotonyl-CoA. 3-Methylbutanoyl-CoA + FAD <=> 3-Methylcrotonyl-CoA + FADH2 (R04095, EC 1.3.8.4, 1.3.8.7). Catalysed by acyl-CoA dehydrogenase: CCZ27_08845, CCZ27_08880; isovaleryl-CoA dehydrogenase: CCZ27_16665.
6. 3-Methylcrotonyl-CoA => 3-Methylglutaconyl-CoA. ATP + 3-Methylcrotonyl-CoA + HCO3- <=> ADP + Orthophosphate + 3-Methylglutaconyl-CoA (R04138, EC 6.4.1.4). Catalysed by 3-methylcrotonyl-CoA carboxylase alpha subunit: CCZ27_16550; 3-methylcrotonyl-CoA carboxylase beta subunit: CCZ27_16565.
7. 3-Methylglutaconyl-CoA <=> (S)-3-Hydroxy-3-methylglutaryl-CoA. (S)-3-Hydroxy-3-methylglutaryl-CoA <=> 3-Methylglutaconyl-CoA + H2O (R02085, EC 4.2.1.18). Catalysed by methylglutaconyl-CoA hydratase: CCZ27_16560, CCZ27_17925.
8. (S)-3-Hydroxy-3-methylglutaryl-CoA => Acetoacetate. (S)-3-Hydroxy-3-methylglutaryl-CoA <=> Acetyl-CoA + Acetoacetate (R01360, EC 4.1.3.4). Catalysed by hydroxymethylglutaryl-CoA lyase: CCZ27_16540.

Propanoyl-CoA metabolism, propanoyl-CoA => succinyl-CoA (module M00741, partly present):
1. Propanoyl-CoA => (S)-Methylmalonyl-CoA. ATP + Propanoyl-CoA + HCO3- <=> ADP + Orthophosphate + (S)-Methylmalonyl-CoA (R01859, EC 6.4.1.3). Catalysed by propionyl-CoA carboxylase alpha subunit: accC (CCZ27_14800); propionyl-CoA carboxylase beta subunit: CCZ27_14805.
2. (S)-Methylmalonyl-CoA <=> (R)-Methylmalonyl-CoA. Reaction R02765. No gene is listed for this step.
3. (R)-Methylmalonyl-CoA <=> Succinyl-CoA (R00833, EC 5.4.99.2). Catalysed by methylmalonyl-CoA mutase: CCZ27_14815.

Further reactions:
L-Leucine <=> 4-Methyl-2-oxopentanoate. L-Leucine + H2O + NAD+ <=> 4-Methyl-2-oxopentanoate + Ammonia + NADH + H+ (R01088, EC 1.4.1.9). Catalysed by leucine dehydrogenase: CCZ27_01370.
(S)-2-Methylbutanoyl-CoA => 2-Methylbut-2-enoyl-CoA. (S)-2-Methylbutanoyl-CoA + Acceptor <=> 2-Methylbut-2-enoyl-CoA + Reduced acceptor (R03172, EC 1.3.8.1, 1.3.8.7). Catalysed by butyryl-CoA dehydrogenase: CCZ27_16700; acyl-CoA dehydrogenase: CCZ27_08845, CCZ27_08880.
2-Methylbut-2-enoyl-CoA => (2S,3S)-3-Hydroxy-2-methylbutanoyl-CoA. (2S,3S)-3-Hydroxy-2-methylbutanoyl-CoA <=> 2-Methylbut-2-enoyl-CoA + H2O (R04204, EC 4.2.1.17). Catalysed by enoyl-CoA hydratase: CCZ27_00695.
2-Methylacetoacetyl-CoA => Propanoyl-CoA + Acetyl-CoA. Propanoyl-CoA + Acetyl-CoA <=> CoA + 2-Methylacetoacetyl-CoA (R00927, EC 2.3.1.16). Catalysed by acetyl-CoA acyltransferase: CCZ27_16215.
Acetyl-CoA <=> Acetoacetyl-CoA. 2 Acetyl-CoA <=> CoA + Acetoacetyl-CoA (R00238, EC 2.3.1.16, 2.3.1.9). Catalysed by acetyl-CoA C-acetyltransferase: CCZ27_11085, CCZ27_15620, CCZ27_16615, CCZ27_16705, CCZ27_17830; acetyl-CoA acyltransferase: CCZ27_16215.
2-Methylpropanoyl-CoA => 2-Methylprop-2-enoyl-CoA. 2-Methylpropanoyl-CoA + Acceptor <=> 2-Methylprop-2-enoyl-CoA + Reduced acceptor (R02661, EC 1.3.8.1, 1.3.8.7). Catalysed by butyryl-CoA dehydrogenase: CCZ27_16700; acyl-CoA dehydrogenase: CCZ27_08845, CCZ27_08880.
2-Methylprop-2-enoyl-CoA => (S)-3-Hydroxyisobutyryl-CoA. 2-Methylprop-2-enoyl-CoA + H2O <=> (S)-3-Hydroxyisobutyryl-CoA (R04224, EC 4.2.1.17). Catalysed by enoyl-CoA hydratase: CCZ27_00695.
(S)-3-Hydroxyisobutyrate <=> (S)-Methylmalonate semialdehyde. (S)-3-Hydroxyisobutyrate + NAD+ <=> (S)-Methylmalonate semialdehyde + NADH + H+ (R05066, EC 1.1.1.31). Catalysed by 3-hydroxyisobutyrate dehydrogenase: mmsB (CCZ27_07485).
(S)-Methylmalonate semialdehyde => Methylmalonate. (S)-Methylmalonate semialdehyde + NAD+ + H2O <=> Methylmalonate + NADH + H+ (R03869, EC 1.2.1.3). Catalysed by aldehyde dehydrogenase (NAD+): CCZ27_18335.
3-Methylcrotonyl-CoA <=> 3-Hydroxyisovaleryl-CoA. 3-Hydroxyisovaleryl-CoA <=> 3-Methylcrotonyl-CoA + H2O (R04137, EC 4.2.1.17). Catalysed by enoyl-CoA hydratase: CCZ27_00695.
Acetoacetate => Acetoacetyl-CoA. ATP + Acetoacetate + CoA <=> AMP + Diphosphate + Acetoacetyl-CoA (R01357, EC 6.2.1.16). Catalysed by acetoacetyl-CoA synthetase: CCZ27_05960.
L-Valine <=> 3-Methyl-2-oxobutanoic acid. L-Valine + 2-Oxoglutarate <=> 3-Methyl-2-oxobutanoic acid + L-Glutamate (R01214, EC 2.6.1.42). Catalysed by branched-chain amino acid aminotransferase: CCZ27_13565.
L-Valine <=> 3-Methyl-2-oxobutanoic acid. L-Valine + H2O + NAD+ <=> 3-Methyl-2-oxobutanoic acid + Ammonia + NADH + H+ (R01434, EC 1.4.1.9). Catalysed by leucine dehydrogenase: CCZ27_01370.
2-Methyl-3-oxopropanoate => Propanoyl-CoA. 2-Methyl-3-oxopropanoate + CoA + NAD+ <=> Propanoyl-CoA + CO2 + NADH + H+ (R00922, EC 1.2.1.27). Catalysed by malonate-semialdehyde dehydrogenase (acetylating) / methylmalonate-semialdehyde dehydrogenase: mmsA (CCZ27_07465).
L-Isoleucine <=> (S)-3-Methyl-2-oxopentanoic acid. L-Isoleucine + 2-Oxoglutarate <=> (S)-3-Methyl-2-oxopentanoic acid + L-Glutamate (R02199, EC 2.6.1.42). Catalysed by branched-chain amino acid aminotransferase: CCZ27_13565.
